Hyaluronan metabolism in Bacteroides thetaiotaomicron ERR2221312
Subsystem of AGORA2 Bacteroides thetaiotaomicron ERR2221312, a genome-scale metabolic model of Bacteroides thetaiotaomicron ERR2221312, version 2.01. It holds 3 reactions.

- H2O + hyaluronan => D-glucuronate + hyaluronan degradation product 1 in the periplasm. beta-glucuronidase, hyaluronan degradation, periplasmatic, no gene assigned.
- H2O + hyaluronan degradation product 1 => N-acetyl-D-glucosamine + hyaluronan biosynthesis, precursor 1 in the periplasm. beta-N-acetylhexosaminidase, hyaluronan degradation, periplasmatic, no gene assigned.
- 2 H2O + hyaluronan biosynthesis, precursor 1 => N-acetyl-D-glucosamine + D-glucuronate in the periplasm. beta-glucuronidase, hyaluronan degradation, periplasmatic, no gene assigned.